Pathway: Phototransduction - fly - Amyelois transitella (navel orangeworm)
KEGG pathway atra04745
Organism: Amyelois transitella (navel orangeworm) (Eukaryotes > Animals > Insects > Lepidoptera)
The steps and any description are KEGG's general ones. This genome's genes are matched to them by orthology.
Only part of this genome's gene assignments is listed here.
Class: Organismal Systems > Sensory system

[Interactions and regulation (reference wiring, genes placed by orthology)]
  CaMKII inhibits Arr2 by phosphorylation.
  Diacylglycerol activates Pkc53E.
  Calcium cation activates Pkc53E.
  Arr2 changes state to Arr2.
  D-myo-Inositol 1,4,5-trisphosphate activates Itpr.

[Genes]
  Gprk1 (106137977): beta-adrenergic-receptor kinase [K00910; EC 2.7.11.15]
  Pkc53E (106132886): classical protein kinase C alpha type [K02677; EC 2.7.11.13]
  CaMKII (106133668): calcium/calmodulin-dependent protein kinase (CaM kinase) II [K04515; EC 2.7.11.17]
  Ggamma30A (106142158): guanine nucleotide-binding protein G(I)/G(S)/G(O) subunit gamma-13 [K04547]
  Galphaq (106134728): guanine nucleotide-binding protein G(q) subunit alpha [K04634]
  Itpr (106139652): inositol 1,4,5-triphosphate receptor type 1 [K04958]
  106141897: actin, cytoplasmic A3a [K05692]
  trpl (106136612): transient-receptor-potential-like protein [K13803]
  Arr2 (106130178): arrestin-2 [K13805]
  106139076: diacylglycerol lipase-beta isoform X1 [K13806; EC 3.1.1.116]
  rdgC (106131335): serine/threonine-protein phosphatase with EF-hands [K13807; EC 3.1.3.16]
